Organism: Spirochaeta africana DSM 8902, genome GCF_000242595.2 (Spirochaetota); 2 of 8 orthologous groups of one pathway present.

- CysE, Serine acetyltransferase (COG1045; EC 2.3.1.30): SPIAF_RS01065 (WP_014454319.1, 314 aa)
- CysK, Cysteine synthase (COG0031; EC 2.5.1.47): SPIAF_RS10130 (WP_014456076.1, 307 aa), SPIAF_RS12135 (WP_014456462.1, 296 aa)
Not found in this genome: CysN (COG2895), MET3 (COG2046), CysC (COG0529), CysH (COG0175), CysJ (COG0369), CysI (COG0155)

Pathway or system: Cysteine biosynthesis.
